Organism: Allochromatium humboldtianum. Proteins placed by automatic annotation (unreviewed entries).

Sub-pathway: precorrin-2 from uroporphyrinogen III
Step 1 of 1: uroporphyrinogen-III C-methyltransferase (EC 2.1.1.107); sirohydrochlorin ferrochelatase (EC 4.99.1.4); precorrin-2 dehydrogenase (EC 1.3.1.76). Genes: cobA (HW932_02400, A0A850RA04)
  uroporphyrinogen III + 2 S-adenosyl-L-methionine = precorrin-2 + 2 S-adenosyl-L-homocysteine + H(+) [RHEA:32459]
  siroheme + 2 H(+) = sirohydrochlorin + Fe(2+) [RHEA:24360]
  precorrin-2 + NAD(+) = sirohydrochlorin + NADH + 2 H(+) [RHEA:15613]

Pathway: siroheme biosynthesis (porphyrin-containing compound metabolism) in Allochromatium humboldtianum.
